Pentose phosphate pathway in Streptococcus thoraltensis DSM 12221
Subsystem of AGORA2 Streptococcus thoraltensis DSM 12221, a genome-scale metabolic model of Streptococcus thoraltensis DSM 12221, version 2.01. It holds 19 reactions and 25 genes.

1. Deoxyribokinase, EC 2.7.1.15
   ATP + 2-deoxy-D-ribose -> 2-deoxy-D-ribose 5-phosphate(2-) + ADP + H+  (cytosol)
   Genes: g.29709.CDS.120
   Rhea 30874; KEGG R02750; MetaNetX MNXR97781

2. 2-Deoxy-D-ribose-5-phosphate acetaldehyde-lyase, EC 4.1.2.4
   2-deoxy-D-ribose 5-phosphate(2-) <-> Acetaldehyde + Glyceraldehyde 3-phosphate  (cytosol)
   Genes: g.29709.CDS.356
   MetaNetX MNXR50871

3. 2-dehydro-3-deoxy-D-gluconate-6-phosphate, EC 4.1.2.14
   2-Dehydro-3-deoxy-D-gluconate 6-phosphate <-> Glyceraldehyde 3-phosphate + Pyruvate  (cytosol)
   Genes: 1123318.3.1628_1.peg or 1123318.3.670_1.peg
   MetaNetX MNXR55318

4. Transaldolase, EC 2.2.1.2
   Glyceraldehyde 3-phosphate + Sedoheptulose 7-phosphate <-> D-Erythrose 4-phosphate + D-Fructose 6-phosphate  (cytosol)
   Genes: 1123318.3.1838_41.peg
   KEGG R01827; MetaNetX MNXR104715

5. Sedoheptulose 1,7-bisphosphate D-glyceraldehyde-3-phosphate-lyase, EC 4.1.2.13
   Sedoheptulose 1,7-bisphosphate <-> Dihydroxyacetone phosphate + D-Erythrose 4-phosphate  (cytosol)
   Genes: g.29709.CDS.1285 or g.29709.CDS.1338 or g.29709.CDS.1390
   MetaNetX MNXR2186

6. Transketolase, EC 2.2.1.1
   D-Erythrose 4-phosphate + D-xylulose 5-phosphate(2-) <-> D-Fructose 6-phosphate + Glyceraldehyde 3-phosphate  (cytosol)
   Genes: 1123318.3.1836_42.peg
   KEGG R01830; MetaNetX MNXR104869

7. Transketolase, EC 2.2.1.1
   alpha-D-Ribose 5-phosphate + D-xylulose 5-phosphate(2-) <-> Glyceraldehyde 3-phosphate + Sedoheptulose 7-phosphate  (cytosol)
   Genes: 1123318.3.1836_42.peg
   MetaNetX MNXR104868

8. ATPSedoheptulose 7-phosphate 1-phosphotransferase, EC 2.7.1.11
   ATP + Sedoheptulose 7-phosphate -> ADP + H+ + Sedoheptulose 1,7-bisphosphate  (cytosol)
   Genes: g.29709.CDS.685 or g.29709.CDS.304
   MetaNetX MNXR4174

9. 2-Deoxy-D-Ribose 1-Phosphate 1, 5-Phosphomutase Ec:5.4.2.7
   2-Deoxy-D-ribose 1-phosphate <-> 2-deoxy-D-ribose 5-phosphate(2-)  (cytosol)
   Genes: g.29709.CDS.246
   MetaNetX MNXR4396

10. 6-Phosphogluconolactonase, EC 3.1.1.31
   6-phospho-D-glucono-1,5-lactone + H2O -> 6-Phospho-D-gluconate + H+  (cytosol)
   Genes: 1123318.3.512_32.peg
   Rhea 12559; KEGG R02035; MetaNetX MNXR102539

11. Phosphopentomutase, EC 5.4.2.-, 5.4.2.2, 5.4.2.7
   alpha-D-Ribose 1-phosphate <-> alpha-D-Ribose 5-phosphate  (cytosol)
   Genes: g.29709.CDS.246
   MetaNetX MNXR103115

12. Phosphoribosylpyrophosphate Synthetase, EC 2.7.6.1
   ATP + alpha-D-Ribose 5-phosphate <-> AMP + H+ + 5-Phospho-alpha-D-ribose 1-diphosphate  (cytosol)
   Genes: g.29709.CDS.2194 or g.29709.CDS.615
   MetaNetX MNXR103215

13. Ribose-5-Phosphate Isomerase, EC 5.3.1.6
   alpha-D-Ribose 5-phosphate <-> D-ribulose 5-phosphate(2-)  (cytosol)
   Genes: 1123318.3.465_39.peg or 1123318.3.894_40.peg
   MetaNetX MNXR104084

14. Ribulose 5-Phosphate 3-Epimerase, EC 5.1.3.1
   D-ribulose 5-phosphate(2-) <-> D-xylulose 5-phosphate(2-)  (cytosol)
   Genes: (g.29709.CDS.1908 or g.29709.CDS.1168) or g.29709.CDS.771
   KEGG R01529; MetaNetX MNXR104083

15. D-Xylulose 5-phosphate D-glyceraldehyde-3-phosphate-lyase, EC 4.1.2.22
   phosphate + D-xylulose 5-phosphate(2-) -> Acetyl phosphate + Glyceraldehyde 3-phosphate + H2O  (cytosol)
   Genes: g.29709.CDS.1691 or g.29709.CDS.1767
   MetaNetX MNXR79509

16. Ribokinase, EC 2.7.1.15
   ATP + D-ribose -> ADP + H+ + alpha-D-Ribose 5-phosphate  (cytosol)
   Genes: g.29709.CDS.120
   MetaNetX MNXR103431

17. D-Ribulokinase, EC 2.7.1.47
   ATP + D-ribulose -> ADP + H+ + D-ribulose 5-phosphate(2-)  (cytosol)
   Genes: g.29709.CDS.1613

18. L-ribulokinase (L-ribulose), EC 2.7.1.16
   ATP + L-Ribulose -> ADP + H+ + L-Ribulose 5-phosphate  (cytosol)
   Genes: g.29709.CDS.1613
   MetaNetX MNXR5448

19. Xylulokinase, EC 2.7.1.17
   ATP + D-xylulose -> ADP + H+ + D-xylulose 5-phosphate(2-)  (cytosol)
   Genes: g.29709.CDS.1573 or g.29709.CDS.1223
   KEGG R01639; MetaNetX MNXR105255

Genes: g.29709.CDS.120, g.29709.CDS.356, 1123318.3.1628_1.peg, 1123318.3.670_1.peg, g.29709.CDS.1285, g.29709.CDS.1338, g.29709.CDS.1390, g.29709.CDS.685, g.29709.CDS.304, 1123318.3.512_32.peg, g.29709.CDS.246, g.29709.CDS.2194, g.29709.CDS.615, g.29709.CDS.1613, g.29709.CDS.1908, g.29709.CDS.1168, g.29709.CDS.771, 1123318.3.465_39.peg, 1123318.3.894_40.peg, 1123318.3.1838_41.peg, 1123318.3.1836_42.peg, g.29709.CDS.1691, g.29709.CDS.1767, g.29709.CDS.1573, g.29709.CDS.1223